A KEGG organism pathway
Organism: Minisyncoccus archaeiphilus (Prokaryotes > Bacteria > Bacteria incertae sedis > Minisyncoccus)
The steps and any description are KEGG's general ones. This genome's genes are matched to them by orthology.
Only part of this genome's gene assignments is listed here.

Genes:
* MNSC_09920: DNA-directed RNA polymerase subunit alpha [K03040; EC 2.7.7.6]
* rpoB (MNSC_10840): DNA-directed RNA polymerase subunit beta [K03043; EC 2.7.7.6]
* rpoC (MNSC_10830): DNA-directed RNA polymerase subunit beta' [K03046; EC 2.7.7.6]
* MNSC_11900: DNA-directed RNA polymerase subunit beta' [K03046; EC 2.7.7.6]

Name of this pathway: RNA polymerase - Minisyncoccus archaeiphilus
KEGG pathway marw03020
Class: Genetic Information Processing > Transcription
